Pathway: Lysine biosynthesis - Bombiscardovia apis
KEGG pathway bapk00300
Organism: Bombiscardovia apis (Prokaryotes > Bacteria > Actinomycetota > Bombiscardovia)
Derived from the reference map by orthology, which does not show that the pathway is active here.
Only part of this genome's gene assignments is listed here.
Class: Metabolism > Amino acid metabolism

Reactions
* 2-Oxoadipate <=> L-2-Aminoadipate. L-2-Aminoadipate + 2-Oxoglutarate <=> 2-Oxoadipate + L-Glutamate (R01939, EC 2.6.1.39). Catalysed by 2-aminoadipate transaminase: avtA (KIMH_15390).
* N-Acetyl-L-2-amino-6-oxopimelate => N6-Acetyl-LL-2,6-diaminoheptanedioate. N6-Acetyl-LL-2,6-diaminoheptanedioate + 2-Oxoglutarate <=> N-Acetyl-L-2-amino-6-oxopimelate + L-Glutamate (R04467, EC 2.6.1.-). Catalysed by aminotransferase: KIMH_06790.
* N-Succinyl-LL-2,6-diaminoheptanedioate => LL-2,6-Diaminoheptanedioate. N-Succinyl-LL-2,6-diaminoheptanedioate + H2O <=> Succinate + LL-2,6-Diaminoheptanedioate (R02734, EC 3.5.1.18). Catalysed by succinyl-diaminopimelate desuccinylase: KIMH_01480.
* meso-2,6-Diaminoheptanedioate => UDP-N-acetylmuramoyl-L-alanyl-gamma-D-glutamyl-meso-2,6-diaminopimelate. ATP + UDP-N-acetylmuramoyl-L-alanyl-D-glutamate + meso-2,6-Diaminoheptanedioate <=> ADP + Orthophosphate + UDP-N-acetylmuramoyl-L-alanyl-gamma-D-glutamyl-meso-2,6-diaminopimelate (R02788, EC 6.3.2.13). Catalysed by UDP-N-acetylmuramoyl-L-alanyl-D-glutamate--2,6-diaminopimelate ligase: mur (KIMH_09590).
* UDP-N-acetylmuramoyl-L-alanyl-gamma-D-glutamyl-meso-2,6-diaminopimelate => UDP-N-acetylmuramoyl-L-alanyl-D-glutamyl-6-carboxy-L-lysyl-D-alanyl-D-alanine. ATP + UDP-N-acetylmuramoyl-L-alanyl-gamma-D-glutamyl-meso-2,6-diaminopimelate + D-Alanyl-D-alanine <=> ADP + Orthophosphate + UDP-N-acetylmuramoyl-L-alanyl-D-glutamyl-6-carboxy-L-lysyl-D-alanyl-D-alanine (R04617, EC 6.3.2.10). Catalysed by UDP-N-acetylmuramoyl-tripeptide--D-alanyl-D-alanine ligase: murF (KIMH_05030).
